Purine metabolism - Terasakiella halodenitrificans LRMN1-isolate
KEGG pathway thaf00230
Organism: Terasakiella halodenitrificans LRMN1-isolate (Prokaryotes > Bacteria > Alphaproteobacteria > Rhodospirillales)
Derived from the reference map by orthology, which does not show that the pathway is active here.
Only part of this genome's gene assignments is listed here.
Class: Metabolism > Nucleotide metabolism

Reactions:
  2-(Formamido)-N1-(5'-phosphoribosyl)acetamidine => Aminoimidazole ribotide. ATP + 2-(Formamido)-N1-(5'-phosphoribosyl)acetamidine <=> ADP + Orthophosphate + Aminoimidazole ribotide (R04208, EC 6.3.3.1). Catalysed by phosphoribosylformylglycinamidine cyclo-ligase: purM (ACNI26_13555).
  Xanthosine 5'-phosphate => GMP. ATP + Xanthosine 5'-phosphate + Ammonia <=> AMP + Diphosphate + GMP (R01230, EC 6.3.5.2). Catalysed by GMP synthase (glutamine-hydrolysing): guaA (ACNI26_13350).
  Xanthosine 5'-phosphate => GMP. ATP + Xanthosine 5'-phosphate + L-Glutamine + H2O <=> AMP + Diphosphate + GMP + L-Glutamate (R01231, EC 6.3.5.2). Catalysed by GMP synthase (glutamine-hydrolysing): guaA.
  ATP => AMP. ATP + H2O <=> AMP + Diphosphate (R00087, EC 3.6.1.9). Catalysed by nucleoside triphosphate diphosphatase: mazG (ACNI26_11055).
  GTP => GMP. GTP + H2O <=> GMP + Diphosphate (R00426, EC 3.6.1.9). Catalysed by nucleoside triphosphate diphosphatase: mazG.
  ITP => IMP. ITP + H2O <=> IMP + Diphosphate (R00720, EC 3.6.1.66, 3.6.1.8). Catalysed by nucleoside triphosphate diphosphatase: mazG.
  Sulfate => Adenylyl sulfate. ATP + Sulfate <=> Diphosphate + Adenylyl sulfate (R00529, EC 2.7.7.4). Catalysed by sulfate adenylyltransferase subunit 2: cysD (ACNI26_01520).

Modules complete in this genome:
  De novo purine biosynthesis, PRPP + glutamine => IMP (M00048)
